Protoheme biosynthesis in Hydrogenovibrio marinus

Class: Porphyrin-containing compound metabolism. Proteins placed by automatic annotation (unreviewed entries).

Sub-pathway: protoheme from protoporphyrin-IX
Step 1 of 1: protoporphyrin ferrochelatase (EC 4.98.1.1); coproporphyrin ferrochelatase (EC 4.99.1.9). Genes: hemH (EI16_09070, A0A067A218)
  heme b + 2 H(+) = protoporphyrin IX + Fe(2+) [RHEA:22584]
  Fe-coproporphyrin III + 2 H(+) = coproporphyrin III + Fe(2+) [RHEA:49572]

Not placed at a step:
Other members. Genes: EI16_06800 (A0A067A0U3)
